Xylan Metabolism in Streptomyces griseoaurantiacus M045
Subsystem of EMBL GEMs Streptomyces griseoaurantiacus M045, a genome-scale metabolic model of Streptomyces griseoaurantiacus M045. It holds 6 reactions and 3 genes.
The model file names no subsystems; reactions are grouped by the subsystem or pathway that their identifiers have in BiGG, VMH, KEGG or MetaCyc, so a group may be only a fragment of its pathway.

reaction | equation | compartment | EC | gene rule | PMID
Alpha-glucuronidase, de-branching xylan | H2O + Xylan (4 backbone units, 1 glcur side chain) ⇌ D-Glucuronate + Xylotetraose | cytosol | - | - | -
Exo-xylosidase | 3 H2O + Xylotetraose ⇌ 4 D-Xylose | cytosol | - | WP_006137591.1 or OHB09_RS04315 | -
Exo-xylosidase | 2 H2O + Xylotriose ⇌ 3 D-Xylose | cytosol | - | WP_006137591.1 or OHB09_RS04315 | -
Exo-xylosidase | H2O + Xylobiose ⇌ 2 D-Xylose | cytosol | - | WP_006137591.1 or OHB09_RS04315 | -
Xylanase (endo-acting) (extracellular) | H2O + Xylan (12 backbone units, 3 glcur side chain) → Xylan (4 backbone units, 1 glcur side chain) + Xylan (8 backbone units, 2 glcur side chain) | extracellular space | - | WP_006140921.1 | -
Xylanase (endo-acting) (extracellular) | H2O + Xylan (8 backbone units, 2 glcur side chain) → 2 Xylan (4 backbone units, 1 glcur side chain) | extracellular space | - | WP_006140921.1 | -

Genes: WP_006140921.1, WP_006137591.1, OHB09_RS04315